Citric acid cycle in Prevotella ruminicola 23
Subsystem of AGORA2 Prevotella ruminicola 23, a genome-scale metabolic model of Prevotella ruminicola 23, version 2.01. It holds 13 reactions and 11 genes.
Reactions are grouped by the subsystem they have in other AGORA2 strains.

1. succinate dehyrdogenase (SUCD4), EC 1.3.99.1
   FADH2 + Ubiquinone-8 ⇌ FAD + Ubiquinol-8  (cytoplasm)
   Genes: g.559.peg.1220 and g.559.peg.1108

2. fumarate reductase (FRD2), EC 1.3.99.1
   Fumarate + Menaquinol 8 → Menaquinone 8 + Succinate  (cytoplasm)
   Genes: 264731.4.2358_23.peg or 264731.4.2359_22.peg or 264731.4.2360_25_32.peg

3. succinate dehydrogenase (irreversible) (menaquinone8) (SUCDimq)
   Menaquinone 8 + Succinate → Fumarate + Menaquinol 8  (cytoplasm)
   Genes: 264731.4.2360_25_32.peg

4. fumarate reductase (FRD3), EC 1.3.99.1
   2-Demethylmenaquinol 8 + Fumarate → 2-Demethylmenaquinone 8 + Succinate  (cytoplasm)
   Genes: 264731.4.2358_23.peg or 264731.4.2359_22.peg or 264731.4.2360_25_32.peg

5. succinate dehydrogenase (irreversible) (SUCDi), EC 1.3.5.2
   Ubiquinone-8 + Succinate → Fumarate + Ubiquinol-8  (cytoplasm)
   Genes: 264731.4.2360_25_32.peg

6. fumarate reductase (FRD7), EC 1.3.99.1
   Fumarate + Ubiquinol-8 → Ubiquinone-8 + Succinate  (cytoplasm)

7. succinyl-CoA synthetase (ADP-forming) (SUCOAS), EC 6.2.1.5
   ATP + CoA + Succinate ⇌ ADP + phosphate + Succinyl-CoA  (cytoplasm)

8. SUCD1i
   FAD + Succinate → FADH2 + Fumarate  (cytoplasm)

9. Fumarase (FUM), EC 4.2.1.2
   Fumarate + H2O ⇌ L-malate  (cytoplasm)
   Genes: 264731.4.116_35.peg

10. Malate Dehydrogenase (MDH), EC 1.1.1.299, 1.1.1.37
   L-malate + NAD+ ⇌ H+ + NADH + Oxaloacetate  (cytoplasm)
   Genes: 264731.4.2096_38.peg

11. ITP oxaloacetate carboxy lyase adding ITP phosphoenolpyruvate forming, irreversible (OAACLi)
   ITP(3-) + Oxaloacetate → CO2 + IDP(3-) + Phosphoenolpyruvate  (cytoplasm)
   Genes: g.559.peg.1284

12. phosphoenolpyruvate carboxykinase (PPCK), EC 4.1.1.49
   ATP + Oxaloacetate → ADP + CO2 + Phosphoenolpyruvate  (cytoplasm)
   Genes: 264731.4.2211_20.peg

13. malic enzyme (NAD) (ME1), EC 1.1.1.38
   L-malate + NAD+ → CO2 + NADH + Pyruvate  (cytoplasm)
   Genes: g.559.peg.585 or g.559.peg.974